Organism: Glycine max
Source: MapMan bin assignment (MapMan store resource 533)

Typical 2-Cys (4):
- LOC100786990 (2-cys peroxiredoxin)
- LOC100817464 (2-Cys peroxiredoxin BAS1, chloroplastic)
- glyma.03g200600
- glyma.19g198200

Atypical 2-Cys (2):
- LOC100500610 (thioredoxin superfamily protein)
- LOC100306216 (thioredoxin superfamily protein)

1-Cys (2):
glyma.05g133500, LOC100820616

Type-2 (9):
glyma.03g190400, glyma.15g105700, LOC100306620, LOC100499771, LOC100500096, LOC100500627, LOC100783307, LOC100805985, LOC113002126

MapMan bin: Redox homeostasis > thiol-based redox regulation > peroxiredoxin activities
Identifier: 10.4.2
Parent bin: Redox homeostasis > thiol-based redox regulation
Child terms with annotated genes: Redox homeostasis > thiol-based redox regulation > peroxiredoxin activities > typical 2-Cys peroxiredoxin (2-CysPrx) (4); Redox homeostasis > thiol-based redox regulation > peroxiredoxin activities > atypical 2-Cys peroxiredoxin (PrxQ) (2); Redox homeostasis > thiol-based redox regulation > peroxiredoxin activities > 1-Cys peroxiredoxin (1-CysPrx) (2); Redox homeostasis > thiol-based redox regulation > peroxiredoxin activities > type-2 peroxiredoxin (PrxII) (9)
